S-adenosyl-L-methionine biosynthesis in Rhizobium sophoriradicis

Class: Amino-acid biosynthesis. Proteins placed by automatic annotation (unreviewed entries).

Other members. Genes: CPT34_13075 (A0A2A5KUD7)
